Organism: Homo sapiens
Evidence: text mining, prediction, high-throughput screens or automatic expansion of pathway diagrams; not curated as such by hand

Text-mined or predicted regulation:
E2F4 (Transcription factor E2F4) regulates transcription of [this gene product] [ENCODE-proximal, HTRIdb, PAZAR, DoRothEA confidence D; PMID 17531812]
Transcription factors without a cited paper, each regulates transcription of [this gene product]: CEBPA, CTCF, E2F1, EGR1, ETS1, FOXP1, HNF4A, RUNX1, STAT1 [PAZAR, DoRothEA confidence D]; ELF1, SRF [ENCODE-proximal]; ELF5 [ReMap, DoRothEA confidence D]

Target: RBSN
Identifier: Q9H1K0
Protein name: Rabenosyn-5